A KEGG organism pathway
Organism: Adelges cooleyi (spruce gall adelgid) (Eukaryotes > Animals > Insects > other Insecta)
Projected from a reference pathway through KEGG orthologs, so not all of it need apply to this organism.

Reactions
* [Protein]-L-serine + UDP-N-acetyl-D-galactosamine => Tn antigen. UDP-N-acetyl-D-galactosamine + [Protein]-L-serine <=> UDP + Tn antigen (R05907, EC 2.4.1.41). Catalysed by polypeptide N-acetylgalactosaminyltransferase: Pgant7 (126835251), 126835387, 126835718, 126836124, Pgant5 (126836126), Pgant9 (126838937), Pgant6 (126846803).
* Tn antigen => Thomsen-Friedenreich antigen. UDP-D-galactose + Tn antigen <=> UDP + Thomsen-Friedenreich antigen (R05908, EC 2.4.1.122). Catalysed by glycoprotein-N-acetylgalactosamine 3-beta-galactosyltransferase: 126833663, 126844943.

This pathway is Mucin type O-glycan biosynthesis - Adelges cooleyi (spruce gall adelgid).
KEGG pathway acoo00512
Class: Metabolism > Glycan biosynthesis and metabolism
